Prph
Organism: Rattus norvegicus (translated from human by orthology)
Identifier: A0A8I6AT59

Regulation collected from pathway and interaction resources:
1. Signalling regulators without a cited paper, each acts on Prph: Akt1 [iPTMnet]
2. Sp1 (Transcription factor Sp1) induces transcription of Prph [ExTRI, NTNU.Curated; PMID 7622044]
3. Binding partners, no direction known: A6IX67 [HPRD, SPIKE; PMID 1986862, 16189514]; A6K6G2 [HINT, IntAct; PMID 33961781, 32814053]; Des [HINT, HuRI, IntAct; PMID 33961781, 32296183, 32814053]; Krt20 [HuRI, IntAct; PMID 32296183, 32814053]; Lnx1 [HuRI, IntAct; PMID 32296183, 32814053]; Vim [HuRI, IntAct; PMID 21900206, 32296183]